A KEGG organism pathway
Organism: Pseudothermotoga lettingae (Prokaryotes > Bacteria > Thermotogota > Pseudothermotoga)
The steps and any description are KEGG's general ones. This genome's genes are matched to them by orthology.

## Reaction sequence 1
(1) D-Fructose 6-phosphate + D-Glyceraldehyde 3-phosphate <=> D-Erythrose 4-phosphate + D-Xylulose 5-phosphate (R01067, EC 2.2.1.1). Catalysed by transketolase: Tlet_0060, Tlet_1329, Tlet_1330, Tlet_1682, Tlet_1683.
(2) D-Erythrose 4-phosphate + D-Fructose 6-phosphate <=> Sedoheptulose 7-phosphate + D-Glyceraldehyde 3-phosphate. Sedoheptulose 7-phosphate + D-Glyceraldehyde 3-phosphate <=> D-Erythrose 4-phosphate + D-Fructose 6-phosphate (R08575, EC 2.2.1.2). Catalysed by transaldolase: Tlet_1124.
(3) Sedoheptulose 7-phosphate + D-Glyceraldehyde 3-phosphate <=> D-Ribose 5-phosphate + D-Xylulose 5-phosphate (R01641, EC 2.2.1.1). Catalysed by transketolase: Tlet_0060, Tlet_1329, Tlet_1330, Tlet_1682, Tlet_1683.
(4) D-Xylulose 5-phosphate <=> D-Ribulose 5-phosphate. D-Ribulose 5-phosphate <=> D-Xylulose 5-phosphate (R01529, EC 5.1.3.1). Catalysed by ribulose-phosphate 3-epimerase: Tlet_1855.
(5) D-Ribulose 5-phosphate <=> D-Ribose 5-phosphate. D-Ribose 5-phosphate <=> D-Ribulose 5-phosphate (R01056, EC 5.3.1.6). Catalysed by ribose 5-phosphate isomerase B: Tlet_0343.

## Reaction sequence 2 (genes listed for only part of it)
(1) beta-D-Glucose 6-phosphate => D-Glucono-1,5-lactone 6-phosphate. Reaction R02736 or R10907. No gene is listed for this step.
(2) D-Glucono-1,5-lactone 6-phosphate => 6-Phospho-D-gluconate. Reaction R02035. No gene is listed for this step.
(3) 6-Phospho-D-gluconate => D-Ribulose 5-phosphate. 6-Phospho-D-gluconate + NADP+ <=> D-Ribulose 5-phosphate + CO2 + NADPH + H+ (R01528, EC 1.1.1.44). Catalysed by 6-phosphogluconate dehydrogenase: Tlet_0874. Alternatively: 6-Phospho-D-gluconate + NAD+ <=> D-Ribulose 5-phosphate + CO2 + NADH + H+ (R10221, EC 1.1.1.343). Catalysed by 6-phosphogluconate dehydrogenase: Tlet_0874.
(4) D-Ribulose 5-phosphate <=> D-Xylulose 5-phosphate. Reaction R01529 (Tlet_1855), as in step 4 of reaction sequence 1.
(5) From the product of step 3: D-Ribulose 5-phosphate <=> D-Ribose 5-phosphate. Reaction R01056 (Tlet_0343), as in step 5 of reaction sequence 1.
(6) D-Ribose 5-phosphate + D-Xylulose 5-phosphate <=> Sedoheptulose 7-phosphate + D-Glyceraldehyde 3-phosphate. Reaction R01641 (Tlet_0060, Tlet_1329, Tlet_1330, Tlet_1682, Tlet_1683), as in step 3 of reaction sequence 1.
(7) Sedoheptulose 7-phosphate + D-Glyceraldehyde 3-phosphate <=> D-Erythrose 4-phosphate + D-Fructose 6-phosphate. Reaction R08575 (Tlet_1124), as in step 2 of reaction sequence 1.
(8) D-Erythrose 4-phosphate + D-Xylulose 5-phosphate <=> D-Fructose 6-phosphate + D-Glyceraldehyde 3-phosphate. Reaction R01067 (Tlet_0060, Tlet_1329, Tlet_1330, Tlet_1682, Tlet_1683), as in step 1 of reaction sequence 1.
(9) D-Fructose 6-phosphate <=> alpha-D-Glucose 6-phosphate. alpha-D-Glucose 6-phosphate <=> D-Fructose 6-phosphate (R13199, EC 5.3.1.9). Catalysed by glucose-6-phosphate isomerase: Tlet_1660; glucose-6-phosphate isomerase, archaeal: Tlet_0193.
(10) alpha-D-Glucose 6-phosphate <=> beta-D-Glucose 6-phosphate (R02739, EC 5.3.1.9). Catalysed by glucose-6-phosphate isomerase: Tlet_1660; glucose-6-phosphate isomerase, archaeal: Tlet_0193.

## Reaction sequence 3 (genes listed for only part of it)
(1) D-Ribulose 5-phosphate + Formaldehyde <=> D-arabino-Hex-3-ulose 6-phosphate. Reaction R05338. No gene is listed for this step.
(2) D-arabino-Hex-3-ulose 6-phosphate <=> D-Fructose 6-phosphate. Reaction R05339. No gene is listed for this step.
(3) D-Fructose 6-phosphate => D-Fructose 1,6-bisphosphate. ATP + D-Fructose 6-phosphate <=> ADP + D-Fructose 1,6-bisphosphate (R00756, EC 2.7.1.11). Catalysed by 6-phosphofructokinase 1: Tlet_1961; ATP-dependent phosphofructokinase / diphosphate-dependent phosphofructokinase: Tlet_0434, Tlet_1946, Tlet_1950.
(4) D-Fructose 1,6-bisphosphate <=> D-Glyceraldehyde 3-phosphate. D-Fructose 1,6-bisphosphate <=> Glycerone phosphate + D-Glyceraldehyde 3-phosphate (R01068, EC 4.1.2.13). Catalysed by fructose-bisphosphate aldolase, class II: Tlet_1711, Tlet_1891; fructose-bisphosphate aldolase, class I: Tlet_1809.

## Further reactions
- 2-Dehydro-3-deoxy-6-phospho-D-gluconate <=> D-Glyceraldehyde 3-phosphate + Pyruvate (R05605, EC 4.1.2.14). Catalysed by 2-dehydro-3-deoxyphosphogluconate aldolase / (4S)-4-hydroxy-2-oxoglutarate aldolase: Tlet_0636.
- D-Ribose 5-phosphate <=> 5-Phospho-alpha-D-ribose 1-diphosphate. ATP + D-Ribose 5-phosphate <=> AMP + 5-Phospho-alpha-D-ribose 1-diphosphate (R01049, EC 2.7.6.1). Catalysed by ribose-phosphate pyrophosphokinase: Tlet_0452.
- D-Glyceraldehyde => D-Glycerate. D-Glyceraldehyde + H2O + Oxidized ferredoxin <=> D-Glycerate + H+ + Reduced ferredoxin (R08571, EC 1.2.7.5). Catalysed by aldehyde:ferredoxin oxidoreductase: Tlet_0469, Tlet_1346.
- 2-Dehydro-3-deoxy-D-gluconate => 2-Dehydro-3-deoxy-6-phospho-D-gluconate. ATP + 2-Dehydro-3-deoxy-D-gluconate <=> ADP + 2-Dehydro-3-deoxy-6-phospho-D-gluconate (R01541, EC 2.7.1.45). Catalysed by 2-dehydro-3-deoxygluconokinase: Tlet_1863.
- D-Xylulose 5-phosphate => D-Glyceraldehyde 3-phosphate. D-Xylulose 5-phosphate + Orthophosphate <=> Acetyl phosphate + D-Glyceraldehyde 3-phosphate + H2O (R01621, EC 4.1.2.9). Catalysed by xylulose-5-phosphate/fructose-6-phosphate phosphoketolase: Tlet_1584.
- D-Fructose 6-phosphate <=> D-Fructose 1,6-bisphosphate. Diphosphate + D-Fructose 6-phosphate <=> Orthophosphate + D-Fructose 1,6-bisphosphate (R00764, EC 2.7.1.90). Catalysed by ATP-dependent phosphofructokinase / diphosphate-dependent phosphofructokinase: Tlet_0434, Tlet_1946, Tlet_1950.
- D-Fructose 1,6-bisphosphate => D-Fructose 6-phosphate. D-Fructose 1,6-bisphosphate + H2O <=> D-Fructose 6-phosphate + Orthophosphate (R00762, EC 3.1.3.11). Catalysed by fructose-1,6-bisphosphatase II: Tlet_0762.
- alpha-D-Glucose 6-phosphate <=> beta-D-Fructose 6-phosphate (R02740, EC 5.3.1.9). Catalysed by glucose-6-phosphate isomerase: Tlet_1660; glucose-6-phosphate isomerase, archaeal: Tlet_0193.
- D-Gluconic acid => 6-Phospho-D-gluconate. ATP + D-Gluconic acid <=> ADP + 6-Phospho-D-gluconate (R01737, EC 2.7.1.12). Catalysed by gluconokinase: Tlet_0048.
- D-Glycerate => 2-Phospho-D-glycerate. D-Glycerate + ATP <=> 2-Phospho-D-glycerate + ADP (R08572, EC 2.7.1.165). Catalysed by glycerate 2-kinase: Tlet_1724.
- D-Ribose <=> D-Ribose 5-phosphate. ATP + D-Ribose <=> ADP + D-Ribose 5-phosphate (R01051, EC 2.7.1.15). Catalysed by ribokinase: Tlet_0187, Tlet_0330, Tlet_1802, Tlet_1905, Tlet_2030.
- alpha-D-Ribose 1-phosphate <=> D-Ribose 5-phosphate (R01057, EC 5.4.2.7). Catalysed by phosphopentomutase: Tlet_1089.
- 2-Deoxy-D-ribose 1-phosphate <=> 2-Deoxy-D-ribose 5-phosphate (R02749, EC 5.4.2.7). Catalysed by phosphopentomutase: Tlet_1089.
- 2-Deoxy-D-ribose 5-phosphate <=> D-Glyceraldehyde 3-phosphate. 2-Deoxy-D-ribose 5-phosphate <=> D-Glyceraldehyde 3-phosphate + Acetaldehyde (R01066, EC 4.1.2.4). Catalysed by deoxyribose-phosphate aldolase: Tlet_0183, Tlet_0444.
- Deoxyribose <=> 2-Deoxy-D-ribose 5-phosphate. 2-Deoxy-D-ribose 5-phosphate + ADP <=> Deoxyribose + ATP (R02750, EC 2.7.1.15). Catalysed by ribokinase: Tlet_0187, Tlet_0330, Tlet_1802, Tlet_1905, Tlet_2030.

This pathway is Pentose phosphate pathway - Pseudothermotoga lettingae.
KEGG pathway tle00030
Class: Metabolism > Carbohydrate metabolism

The pentose phosphate pathway is a process of glucose turnover that produces NADPH as reducing equivalents and pentoses as essential parts of nucleotides. There are two different phases in the pathway. One is irreversible oxidative phase in which glucose-6P is converted to ribulose-5P by oxidative decarboxylation, and NADPH is generated. The other is reversible non-oxidative phase in which phosphorylated sugars are interconverted to generate xylulose-5P, ribulose-5P, and ribose-5P. Phosphoribosyl pyrophosphate (PRPP) formed from ribose-5P is an activated compound used in the biosynthesis of histidine and purine/pyrimidine nucleotides. This pathway map also shows the Entner-Doudoroff pathway where 6-P-gluconate is dehydrated and then cleaved into pyruvate and glyceraldehyde-3P.

## Modules complete in this genome
- PRPP biosynthesis, ribose-5P => PRPP (M00005)
- Pentose phosphate pathway, non-oxidative phase, fructose-6P => ribose-5P (M00007)
